# Protein biosynthesis > ribosome biogenesis > large ribosomal subunit (LSU) > LSU proteome > component RPL13

Organism: Aquilegia oxysepala
Source: MapMan bin assignment (PLAZA 5.0)

Genes assigned to this bin (2):
- Aqoxy3G02197
- Aqoxy1G03385

Identifier: 17.1.2.1.13
Parent bin: Protein biosynthesis > ribosome biogenesis > large ribosomal subunit (LSU) > LSU proteome
